# Tryptophan metabolism - Sordaria macrospora
KEGG pathway smp00380
Organism: Sordaria macrospora (Eukaryotes > Fungi > Ascomycetes > Sordariomycetes)
Projected from a reference pathway through KEGG orthologs, so not all of it need apply to this organism.
Class: Metabolism > Amino acid metabolism

[Tryptophan metabolism, tryptophan => kynurenine => 2-aminomuconate (module M00038, partly present)]
1. L-Tryptophan => L-Formylkynurenine. L-Tryptophan + Oxygen <=> L-Formylkynurenine (R00678, EC 1.13.11.52). Catalysed by indoleamine 2,3-dioxygenase: SMAC_08990, SMAC_08377, SMAC_08948.
2. L-Formylkynurenine => L-Kynurenine. Reaction R01959. No gene is listed for this step.
3. L-Kynurenine => 3-Hydroxy-L-kynurenine. L-Kynurenine + Oxygen + NADPH + H+ <=> 3-Hydroxy-L-kynurenine + NADP+ + H2O (R01960, EC 1.14.13.9). Catalysed by kynurenine 3-monooxygenase: SMAC_05864.
4. 3-Hydroxy-L-kynurenine => 3-Hydroxyanthranilate. 3-Hydroxy-L-kynurenine + H2O <=> 3-Hydroxyanthranilate + L-Alanine (R02668, EC 3.7.1.3). Catalysed by kynureninase: SMAC_01897, SMAC_08947.
5. 3-Hydroxyanthranilate => 2-Amino-3-carboxymuconate semialdehyde. 3-Hydroxyanthranilate + Oxygen <=> 2-Amino-3-carboxymuconate semialdehyde (R02665, EC 1.13.11.6). Catalysed by 3-hydroxyanthranilate 3,4-dioxygenase: SMAC_02996.
6. 2-Amino-3-carboxymuconate semialdehyde => 2-Aminomuconate semialdehyde. Reaction R04323. No gene is listed for this step.
7. 2-Aminomuconate semialdehyde => 2-Aminomuconate. Reaction R03889. No gene is listed for this step.

[Further reactions]
5-Hydroxy-L-tryptophan => Serotonin. 5-Hydroxy-L-tryptophan <=> Serotonin + CO2 (R02701, EC 4.1.1.28). Catalysed by aromatic-L-amino-acid/L-tryptophan decarboxylase: SMAC_00940.
L-Tryptophan => Tryptamine. L-Tryptophan <=> Tryptamine + CO2 (R00685, EC 4.1.1.105, 4.1.1.28). Catalysed by aromatic-L-amino-acid/L-tryptophan decarboxylase: SMAC_00940.
3-Hydroxyanthranilate => Cinnavalininate. 2 3-Hydroxyanthranilate + 4 Oxygen <=> Cinnavalininate + 2 Superoxide + 2 Hydrogen peroxide + 2 H+ (R02670, EC 1.11.1.21, 1.11.1.6). Catalysed by catalase: putative_cat3 (SMAC_06468), SMAC_07888, putative_cat1 (SMAC_04557), SMAC_05719; catalase-peroxidase: SMAC_09034.
Indole-3-acetaldehyde => Indole-3-acetate. Indole-3-acetaldehyde + NAD+ + H2O <=> Indole-3-acetate + NADH + H+ (R02678, EC 1.2.1.3). Catalysed by aldehyde dehydrogenase (NAD+): SMAC_03900, SMAC_08869, SMAC_06449.
(Indol-3-yl)acetamide => Indole-3-acetate. (Indol-3-yl)acetamide + H2O <=> Indole-3-acetate + Ammonia (R03096, EC 3.5.1.4). Catalysed by amidase: SMAC_00040, SMAC_07005, SMAC_00502, SMAC_12793.
3-Indoleacetonitrile => Indole-3-acetate. 3-Indoleacetonitrile + 2 H2O <=> Indole-3-acetate + Ammonia (R03093, EC 3.5.5.1). Catalysed by nitrilase: SMAC_04139, SMAC_01874.
L-Formylkynurenine => Formylanthranilate. L-Formylkynurenine + H2O <=> Formylanthranilate + L-Alanine (R03936, EC 3.7.1.3). Catalysed by kynureninase: SMAC_01897, SMAC_08947.
L-Kynurenine => Anthranilate. L-Kynurenine + H2O <=> Anthranilate + L-Alanine (R00987, EC 3.7.1.3). Catalysed by kynureninase: SMAC_01897, SMAC_08947.
L-Kynurenine => 4-(2-Aminophenyl)-2,4-dioxobutanoate. L-Kynurenine + 2-Oxoglutarate <=> 4-(2-Aminophenyl)-2,4-dioxobutanoate + L-Glutamate (R01956, EC 2.6.1.7). Catalysed by kynurenine aminotransferase: SMAC_04085.
3-Hydroxy-L-kynurenine => 4-(2-Amino-3-hydroxyphenyl)-2,4-dioxobutanoate. 3-Hydroxy-L-kynurenine + 2-Oxoglutarate <=> 4-(2-Amino-3-hydroxyphenyl)-2,4-dioxobutanoate + L-Glutamate (R04171, EC 2.6.1.7). Catalysed by kynurenine aminotransferase: SMAC_04085.
2-Oxoadipate => Glutaryl-CoA. 2-Oxoadipate + CoA + NAD+ <=> Glutaryl-CoA + CO2 + NADH + H+ (R01933, EC 1.2.1.-). Catalysed by dihydrolipoyl dehydrogenase: SMAC_08297; 2-oxoglutarate dehydrogenase E2 component (dihydrolipoamide succinyltransferase): SMAC_08326.
Glutaryl-CoA => Crotonoyl-CoA. Glutaryl-CoA + Electron-transferring flavoprotein <=> Crotonoyl-CoA + Reduced electron-transferring flavoprotein + CO2 (R02488, EC 1.3.8.6). Catalysed by glutaryl-CoA dehydrogenase: SMAC_08739.
Crotonoyl-CoA => (S)-3-Hydroxybutanoyl-CoA. (S)-3-Hydroxybutanoyl-CoA <=> Crotonoyl-CoA + H2O (R03026, EC 4.2.1.17). Catalysed by enoyl-CoA hydratase: SMAC_02210.
Acetoacetyl-CoA => Acetyl-CoA. 2 Acetyl-CoA <=> CoA + Acetoacetyl-CoA (R00238, EC 2.3.1.9). Catalysed by acetyl-CoA C-acetyltransferase: SMAC_05789, SMAC_04779.
5-Hydroxy-L-tryptophan => 5-Hydroxy-N-formylkynurenine. 5-Hydroxy-L-tryptophan + Oxygen <=> 5-Hydroxy-N-formylkynurenine (R02702, EC 1.13.11.52). Catalysed by indoleamine 2,3-dioxygenase: SMAC_08990, SMAC_08377, SMAC_08948.
5-Hydroxykynurenine => 5-Hydroxykynurenamine. 5-Hydroxykynurenamine + CO2 <=> 5-Hydroxykynurenine (R04909, EC 4.1.1.28). Catalysed by aromatic-L-amino-acid/L-tryptophan decarboxylase: SMAC_00940.
5-Hydroxyindoleacetaldehyde => 5-Hydroxyindoleacetate. 5-Hydroxyindoleacetaldehyde + NAD+ + H2O <=> 5-Hydroxyindoleacetate + H+ + NADH (R04903, EC 1.2.1.3). Catalysed by aldehyde dehydrogenase (NAD+): SMAC_03900, SMAC_08869, SMAC_06449.
Serotonin => Formyl-5-hydroxykynurenamine. Serotonin + Oxygen <=> Formyl-5-hydroxykynurenamine (R02909, EC 1.13.11.52). Catalysed by indoleamine 2,3-dioxygenase: SMAC_08990, SMAC_08377, SMAC_08948.
Melatonin => Formyl-N-acetyl-5-methoxykynurenamine. Melatonin + Oxygen <=> Formyl-N-acetyl-5-methoxykynurenamine (R03628, EC 1.13.11.52). Catalysed by indoleamine 2,3-dioxygenase: SMAC_08990, SMAC_08377, SMAC_08948.
Melatonin => 6-Hydroxymelatonin. Melatonin + [Reduced NADPH---hemoprotein reductase] + Oxygen <=> 6-Hydroxymelatonin + [Oxidized NADPH---hemoprotein reductase] + H2O (R03629, EC 1.14.14.1). Catalysed by cytochrome P450 / NADPH-cytochrome P450 reductase: SMAC_07143.

[Other genes on the map]
SMAC_04612: uncharacterized protein [K00838; EC 2.6.1.57, 2.6.1.39, 2.6.1.27, 2.6.1.5]
